Glycine, serine and threonine metabolism in Alcanivorax borkumensis SK2
Subsystem of EMBL GEMs Alcanivorax borkumensis SK2, a genome-scale metabolic model of Alcanivorax borkumensis SK2. It holds 3 reactions and 2 genes.
The model file names no subsystems; reactions are grouped by the subsystem or pathway that their identifiers have in BiGG, VMH, KEGG or MetaCyc, so a group may be only a fragment of its pathway.

1. Betaine-aldehyde dehydrogenase (BETALDHx), EC 1.2.1.8
   Betaine aldehyde + H2O + NAD+ -> Glycine betaine + 2 H+ + NADH  (cytosol)
   Genes: WP_011588417.1

2. Dihydrolipoamide dehydrogenase (LPD5)
   NAD+ + Dihydrolipoyl carrier protein LarG -> H+ + NADH + Lipoyl carrier protein LarG  (cytosol)

3. SER AL (SER_AL), EC 4.3.1.19
   L-Serine -> H+ + Pyruvate + Ammonia  (cytosol)
   Genes: WP_011589876.1